One subsystem of AGORA2 Lachnospira multipara ATCC 19207, a genome-scale metabolic model of Lachnospira multipara ATCC 19207, version 2.01: 11 reactions and 11 genes.
Reactions are grouped by the subsystem they have in other AGORA2 strains.

1. 3-deoxy-D-arabino-heptulosonate 7-phosphate synthetase, EC 4.1.2.15
   D-Erythrose 4-phosphate + H2O + Phosphoenolpyruvate => 2-Dehydro-3-deoxy-D-arabino-heptonate 7-phosphate + phosphate  (cytoplasm)
   Genes: g.209041.CDS.598 and unknown genes
   MetaNetX MNXR1486

2. 3-dehydroquinate synthase, EC 4.2.3.4
   2-Dehydro-3-deoxy-D-arabino-heptonate 7-phosphate => 3-Dehydroquinate + phosphate  (cytoplasm)
   Genes: g.209041.CDS.552
   MetaNetX MNXR1594

3. 3-dehydroquinate dehydratase, irreversible, EC 4.2.1.10
   3-Dehydroquinate => 3-Dehydroshikimate + H2O  (cytoplasm)
   Genes: g.209041.CDS.296
   MetaNetX MNXR55233

4. shikimate dehydrogenase, EC 1.1.1.25
   3-Dehydroshikimate + H+ + NADPH <=> NADP+ + Shikimate  (cytoplasm)
   Genes: g.209041.CDS.67
   MetaNetX MNXR55917

5. shikimate kinase, EC 2.7.1.71
   ATP + Shikimate => ADP + H+ + Shikimate 5-phosphate  (cytoplasm)
   Genes: g.209041.CDS.1837
   MetaNetX MNXR4842

6. 3-phosphoshikimate 1-carboxyvinyltransferase, EC 2.5.1.19
   Phosphoenolpyruvate + Shikimate 5-phosphate <=> 5-O-(1-Carboxyvinyl)-3-phosphoshikimate + phosphate  (cytoplasm)
   Genes: g.209041.CDS.2241
   MetaNetX MNXR4464

7. chorismate synthase, EC 4.2.3.5
   5-O-(1-Carboxyvinyl)-3-phosphoshikimate => chorismate + phosphate  (cytoplasm)
   Genes: g.209041.CDS.1170
   MetaNetX MNXR1160

8. 4-hydroxy-2-oxopentanoate aldolase, EC 4.1.3.39
   4-Hydroxy-2-oxopentanoate => Acetaldehyde + Pyruvate  (cytoplasm)
   Genes: g.209041.CDS.1886 or g.209041.CDS.1886
   MetaNetX MNXR2997

9. L-arogenate:2-oxoglutarate aminotransferase, EC 2.6.1.57
   L-Arogenate + Oxaloacetate <=> L-aspartate + Prephenate  (cytoplasm)
   Genes: g.209041.CDS.1014
   MetaNetX MNXR8691

10. prephenate dehydratase, EC 4.2.1.51
   H+ + Prephenate => CO2 + H2O + keto-phenylpyruvate  (cytoplasm)
   Genes: g.209041.CDS.1640
   MetaNetX MNXR4404

11. Phenylalanine Transaminase, EC 2.6.1.1, 2.6.1.42, 2.6.1.5, 2.6.1.57, 2.6.1.58, 2.6.1.9
   2-Oxoglutarate + L-phenylalanine <=> L-glutamate + keto-phenylpyruvate  (cytoplasm)
   Genes: g.209041.CDS.1014 or (g.209041.CDS.1597 and unknown gene)
   Rhea 25155; KEGG R00694; MetaNetX MNXR102631

Subsystem: Phenylalanine metabolism